Pathway: Various types of N-glycan biosynthesis - Alexandromys fortis (reed vole)
KEGG pathway mfot00513
Organism: Alexandromys fortis (reed vole) (Eukaryotes > Animals > Mammals > Rodents)
Derived from the reference map by orthology, which does not show that the pathway is active here.
Class: Metabolism > Glycan biosynthesis and metabolism

Reactions:
* (Glc)3 (GlcNAc)2 (Man)9 (PP-Dol)1 + Protein asparagine => Dolichyl diphosphate + (Glc)3 (GlcNAc)2 (Man)9 (Asn)1. Protein asparagine + G00008 <=> Dolichyl diphosphate + G00009 (R05976, EC 2.4.99.18). Catalysed by dolichyl-diphosphooligosaccharide---protein glycosyltransferase: Stt3a (126490641), Stt3b (126491128); dolichyl-diphosphooligosaccharide---protein glycosyltransferase subunit 1 (ribophorin I): Rpn1 (126515608); dolichyl-diphosphooligosaccharide---protein glycosyltransferase subunit 2 (ribophorin II): Rpn2 (126507044); dolichyl-diphosphooligosaccharide---protein glycosyltransferase subunit DAD1/OST2: Dad1 (126509732); dolichyl-diphosphooligosaccharide---protein glycosyltransferase subunit DDOST/WBP1: Ddost (126508053); oligosaccharyltransferase complex subunit OSTC: Ostc (126509189); dolichyl-diphosphooligosaccharide--protein glycosyltransferase subunit KCP2: Krtcap2 (126486493).
* (GlcNAc)2 (Man)9 (Asn)1 => (GlcNAc)2 (Man)8 (Asn)1. H2O + G00011 <=> D-Mannose + G10694 (R06722, EC 3.2.1.209). Catalysed by endoplasmic reticulum Man9GlcNAc2 1,2-alpha-mannosidase: Man1b1 (126509260).
* (GlcNAc)2 (Man)8 (Asn)1 => (GlcNAc)2 (Man)5 (Asn)1. G10694 + 3 H2O <=> G00012 + 3 D-Mannose (R12479, EC 3.2.1.113). Catalysed by mannosyl-oligosaccharide alpha-1,2-mannosidase: Man1a1 (126498979), Man1c1 (126509627), Man1a2 (126510777).
* (GlcNAc)2 (Man)5 (Asn)1 => (GlcNAc)3 (Man)5 (Asn)1. UDP-N-acetyl-D-glucosamine + G00012 <=> UDP + G00013 (R05983, EC 2.4.1.101). Catalysed by alpha-1,3-mannosyl-glycoprotein beta-1,2-N-acetylglucosaminyltransferase: Mgat1 (126511411).
* (GlcNAc)3 (Man)5 (Asn)1 => (GlcNAc)3 (Man)3 (Asn)1. G00013 + 2 H2O <=> G00014 + 2 alpha-D-Mannose (R05984, EC 3.2.1.114). Catalysed by alpha-mannosidase II: Man2a1 (126508290), Man2a2 (126508667).
* (GlcNAc)3 (Man)3 (Asn)1 => (GlcNAc)4 (Man)3 (Asn)1. UDP-N-acetyl-D-glucosamine + G00014 <=> UDP + G00015 (R05985, EC 2.4.1.143). Catalysed by alpha-1,6-mannosyl-glycoprotein beta-1,2-N-acetylglucosaminyltransferase: Mgat2 (126508425).
* (GlcNAc)4 (Man)3 (Asn)1 => Core fucose. GDP-L-fucose + G00015 <=> GDP + Core fucose (R05988, EC 2.4.1.68). Catalysed by glycoprotein 6-alpha-L-fucosyltransferase: Fut8 (126511470).
* Core fucose => (Gal)2 (GlcNAc)4 (LFuc)1 (Man)3 (Asn)1. 2 UDP-D-galactose + Core fucose <=> 2 UDP + G00017 (R05989, EC 2.4.1.38). Catalysed by beta-1,4-galactosyltransferase 1: B4galt1 (126509804); beta-1,4-galactosyltransferase 2: B4galt2 (126513113); beta-1,4-galactosyltransferase 3: B4galt3 (126502222).
* (GlcNAc)3 (Man)3 (Asn)1 => (GlcNAc)3 (LFuc)1 (Man)3 (Asn)1. GDP-L-fucose + G00014 <=> GDP + G10770 (R09319, EC 2.4.1.68). Catalysed by glycoprotein 6-alpha-L-fucosyltransferase: Fut8.
* (Gal)1 (GlcNAc)3 (LFuc)1 (Man)3 (Asn)1 => (Gal)1 (GlcNAc)2 (LFuc)1 (Man)3 (Asn)1. G13057 + H2O <=> N-Acetyl-D-glucosamine + G13058 (R09323, EC 3.2.1.52). Catalysed by hexosaminidase: Hexd (126493426).
* UDP-N-acetyl-D-glucosamine + N-Acetyl-D-glucosaminyldiphosphodolichol <=> UDP + N,N'-Chitobiosyldiphosphodolichol (R05970, EC 2.4.1.141). Catalysed by beta-1,4-N-acetylglucosaminyltransferase: Alg13 (126491491); beta-1,4-N-acetylglucosaminyltransferase: Alg14 (126503703).
* GDP-D-mannose + N,N'-Chitobiosyldiphosphodolichol <=> GDP + G00003 (R05972, EC 2.4.1.142). Catalysed by beta-1,4-mannosyltransferase: Alg1 (126496787).
* GDP-D-mannose + G00003 <=> GDP + G00004 (R05973, EC 2.4.1.132). Catalysed by alpha-1,3/alpha-1,6-mannosyltransferase: Alg2 (126509850).
* UDP-N-acetyl-D-glucosamine + G00015 <=> UDP + G00020 (R05987, EC 2.4.1.145). Catalysed by alpha-1,3-mannosylglycoprotein beta-1,4-N-acetylglucosaminyltransferase A/B: Mgat4a (126496899), Mgat4b (126511468), Mgat4d (126513289).
* G00005 + GDP-D-mannose <=> G10526 + GDP (R06127, EC 2.4.1.131). Catalysed by alpha-1,2-mannosyltransferase: Alg11 (126498832).
* G10526 + GDP-D-mannose <=> G00006 + GDP (R06128, EC 2.4.1.131). Catalysed by alpha-1,2-mannosyltransferase: Alg11.
* GDP-D-mannose + G00004 <=> GDP + G00005 (R06238, EC 2.4.1.257). Catalysed by alpha-1,3/alpha-1,6-mannosyltransferase: Alg2.
* Dolichyl phosphate D-mannose + G00006 <=> Dolichyl phosphate + G10595 (R06258, EC 2.4.1.258). Catalysed by alpha-1,3-mannosyltransferase: Alg3 (126504192).
* Dolichyl phosphate D-mannose + G10596 <=> Dolichyl phosphate + G10597 (R06260, EC 2.4.1.260). Catalysed by alpha-1,6-mannosyltransferase: Alg12 (126493138).
* Dolichyl phosphate D-mannose + G10597 <=> Dolichyl phosphate + G00007 (R06261, EC 2.4.1.261). Catalysed by alpha-1,2-mannosyltransferase: Alg9 (126509977).

Interactions and regulation (reference wiring, genes placed by orthology):
* Man1b1 is linked to Man1a1/Man1c1/Man1a2 (relation type not given).
* Man1a1/Man1c1/Man1a2 is linked to Mgat1 (relation type not given).
* Mgat1 is linked to Man2a1/Man2a2 (relation type not given).
* Man2a1/Man2a2 is linked to Mgat2 (relation type not given).

Other genes on the map:
* St3gal3 (126513146): CMP-N-acetylneuraminate-beta-1,4-galactoside alpha-2,3-sialyltransferase isoform X1 [K00781; EC 2.4.3.6]
* B4galnt3 (126505562): beta-1,4-N-acetylgalactosaminyltransferase 3 isoform X1 [K09656; EC 2.4.1.244]
* B4galnt4 (126498373): N-acetyl-beta-glucosaminyl-glycoprotein 4-beta-N-acetylgalactosaminyltransferase 1 [K09657; EC 2.4.1.244]
* Chst8 (126486771): carbohydrate 4-sulfotransferase 8 [K09672; EC 2.8.2.-]
* Chst9 (126512756): carbohydrate 4-sulfotransferase 9 [K09673; EC 2.8.2.-]
* Hexa (126507439): beta-hexosaminidase subunit alpha isoform X1 [K12373; EC 3.2.1.52]
* Hexb (126508505): beta-hexosaminidase subunit beta [K12373; EC 3.2.1.52]
* Mgat4c (126497500): alpha-1,3-mannosyl-glycoprotein 4-beta-N-acetylglucosaminyltransferase C [K13748; EC 2.4.1.201, 2.4.1.145]

Modules complete in this genome:
* N-glycosylation by oligosaccharyltransferase (M00072)
